TRNA-queuosine biosynthesis in Staphylococcus shinii

Class: tRNA modification. Proteins placed by automatic annotation (unreviewed entries).

Member: preQ1 synthase (EC 1.7.1.13). Genes: queF (BU112_05860, A0A418IG93)
  7-aminomethyl-7-carbaguanine + 2 NADP(+) = 7-cyano-7-carbaguanine + 2 NADPH + 3 H(+) [RHEA:13409]
Member: tRNA-guanosine(34) preQ1 transglycosylase (EC 2.4.2.29). Genes: tgt (BU112_09425, A0A418IEF4)
  7-aminomethyl-7-carbaguanine + guanosine(34) in tRNA = 7-aminomethyl-7-carbaguanosine(34) in tRNA + guanine [RHEA:24104]
Member: S-adenosylmethionine:tRNA ribosyltransferase-isomerase (EC 2.4.99.17). Genes: queA (BU112_09430, A0A418IEC8)
  7-aminomethyl-7-carbaguanosine(34) in tRNA + S-adenosyl-L-methionine = epoxyqueuosine(34) in tRNA + adenine + L-methionine + 2 H(+) [RHEA:32155]
